Organism: Medicago truncatula
Source: MapMan bin assignment (PLAZA 5.0)

Genes assigned to this bin (1):
- Medtr7g071990

MapMan bin: Cell cycle organisation > organelle division > plastid division > peptidoglycan system > UDP-N-acetylmuramic acid pentapeptide formation > D-alanine:D-alanine ligase (DDL)
Identifier: 13.6.1.8.2.5
Parent bin: Cell cycle organisation > organelle division > plastid division > peptidoglycan system > UDP-N-acetylmuramic acid pentapeptide formation
